One subsystem of EMBL GEMs Ignavibacterium album JCM 16511, a genome-scale metabolic model of Ignavibacterium album JCM 16511: 114 reactions and 89 genes.
The model file names no subsystems; reactions are grouped by the subsystem or pathway that their identifiers have in BiGG, VMH, KEGG or MetaCyc, so a group may be only a fragment of its pathway.

1. 4-amino-4-deoxychorismate synthase, EC 2.6.1.85
   Chorismate + L-Glutamine -> 4-amino-4-deoxychorismate + L-Glutamate  (cytosol)
   Genes: WP_014560592.1

2. 4-aminobenzoate synthase, EC 4.1.3.38
   4-amino-4-deoxychorismate -> 4-Aminobenzoate + H+ + Pyruvate  (cytosol)
   Genes: WP_014560311.1 or WP_014560592.1

3. Dihydropteroate synthase, EC 2.5.1.15
   4-Aminobenzoate + 6-hydroxymethyl-dihydropterin pyrophosphate -> Dihydropteroate + Diphosphate  (cytosol)
   Genes: WP_014560455.1

4. Dihydrofolate synthase, EC 6.3.2.17
   ATP + Dihydropteroate + L-Glutamate -> ADP + 7,8-Dihydrofolate + H+ + Phosphate  (cytosol)
   Genes: WP_014560455.1 or WP_014560477.1

5. Dihydrofolate reductase, EC 1.5.1.3
   7,8-Dihydrofolate + H+ + NADPH <-> NADP+ + 5,6,7,8-Tetrahydrofolate  (cytosol)
   Genes: WP_014560968.1

6. 1-deoxy-D-xylulose 5-phosphate synthase, EC 2.2.1.7
   Glyceraldehyde 3-phosphate + H+ + Pyruvate -> CO2 + 1-deoxy-D-xylulose 5-phosphate  (cytosol)
   Genes: WP_014560988.1

7. 1-deoxy-D-xylulose reductoisomerase, EC 1.1.1.267
   1-deoxy-D-xylulose 5-phosphate + H+ + NADPH -> 2-C-methyl-D-erythritol 4-phosphate + NADP+  (cytosol)
   Genes: WP_014559181.1

8. 2-C-methyl-D-erythritol 4-phosphate cytidylyltransferase, EC 2.7.7.60
   2-C-methyl-D-erythritol 4-phosphate + CTP + H+ -> 4-(cytidine 5'-diphospho)-2-C-methyl-D-erythritol + Diphosphate  (cytosol)
   Genes: WP_014559210.1

9. 4-(cytidine 5'-diphospho)-2-C-methyl-D-erythritol kinase, EC 2.7.1.148
   4-(cytidine 5'-diphospho)-2-C-methyl-D-erythritol + ATP -> 2-phospho-4-(cytidine 5'-diphospho)-2-C-methyl-D-erythritol + ADP + H+  (cytosol)
   Genes: WP_014560386.1

10. 2-C-methyl-D-erythritol 2,4-cyclodiphosphate synthase, EC 4.6.1.12
   2-phospho-4-(cytidine 5'-diphospho)-2-C-methyl-D-erythritol -> 2-C-methyl-D-erythritol 2,4-cyclodiphosphate + CMP  (cytosol)
   Genes: WP_014561114.1

11. 2C-methyl-D-erythritol 2,4 cyclodiphosphate dehydratase
   2-C-methyl-D-erythritol 2,4-cyclodiphosphate + 2 Flavodoxin reduced + H+ -> 2 Flavodoxin semi oxidized + 1-hydroxy-2-methyl-2-(E)-butenyl 4-diphosphate + H2O  (cytosol)

12. 1-hydroxy-2-methyl-2-(E)-butenyl 4-diphosphate reductase (dmpp), EC 1.17.1.2
   H+ + 1-hydroxy-2-methyl-2-(E)-butenyl 4-diphosphate + NADH -> Dimethylallyl diphosphate + H2O + NAD+  (cytosol)
   Genes: WP_014559927.1

13. Dimethylallyltranstransferase, EC 2.5.1.1
   Dimethylallyl diphosphate + Isopentenyl diphosphate -> Geranyl diphosphate + Diphosphate  (cytosol)
   Genes: WP_014560322.1 or WP_014560590.1

14. Geranyltranstransferase, EC 2.5.1.10
   Geranyl diphosphate + Isopentenyl diphosphate -> Farnesyl diphosphate + Diphosphate  (cytosol)
   Genes: WP_014560322.1 or WP_014560590.1 or WP_014560778.1

15. Heme O synthase, EC 2.5.1.-
   Farnesyl diphosphate + H2O + Protoheme -> Heme O + Diphosphate  (cytosol)
   Genes: WP_050951016.1

16. Octaprenyl pyrophosphate synthase, EC 2.5.1.90
   Farnesyl diphosphate + 5 Isopentenyl diphosphate -> All-trans-Octaprenyl diphosphate + 5 Diphosphate  (cytosol)
   Genes: WP_014560322.1

17. 1,4-dihydroxy-2-naphthoate octaprenyltransferase
   1,4-Dihydroxy-2-naphthoate + All-trans-Octaprenyl diphosphate -> 2-Demethylmenaquinone 8 + CO2 + H+ + Diphosphate  (cytosol)
   Genes: WP_014560182.1

18. S-adenosylmethione:2-demethylmenaquinone methyltransferase
   2-Demethylmenaquinone 8 + S-Adenosyl-L-methionine -> S-Adenosyl-L-homocysteine + H+ + Menaquinone 8  (cytosol)
   Genes: WP_014561532.1

19. 1,4-dihydroxy-2-naphthoate octaprenyltransferase, EC 2.5.1.74
   1,4-Dihydroxy-2-naphthoate + H+ + All-trans-Octaprenyl diphosphate -> 2-Demethylmenaquinol 8 + CO2 + Diphosphate  (cytosol)
   Genes: WP_014560182.1

20. S-adenosylmethione:2-demthylmenaquinole methyltransferase (menaquinone 8), EC 2.1.1.163
   2-Demethylmenaquinol 8 + S-Adenosyl-L-methionine -> S-Adenosyl-L-homocysteine + H+ + Menaquinol 8  (cytosol)
   Genes: WP_014559708.1 or WP_014561198.1 or WP_014561532.1 or WP_014561764.1

21. Undecaprenyl diphosphate synthase, EC 2.5.1, 2.5.1.31, 2.5.1.
   Farnesyl diphosphate + 8 Isopentenyl diphosphate -> 8 Diphosphate + Undecaprenyl diphosphate  (cytosol)
   Genes: WP_014559366.1

22. Isopentenyl-diphosphate D-isomerase, EC 5.3.3.2
   Isopentenyl diphosphate <-> Dimethylallyl diphosphate  (cytosol)
   Genes: WP_014560591.1

23. 1-hydroxy-2-methyl-2-(E)-butenyl 4-diphosphate reductase (ipdp), EC 1.17.1.2
   H+ + 1-hydroxy-2-methyl-2-(E)-butenyl 4-diphosphate + NADH -> H2O + Isopentenyl diphosphate + NAD+  (cytosol)
   Genes: WP_014559927.1

24. Pyridoxine 5'-phosphate synthase
   1-deoxy-D-xylulose 5-phosphate + NAD+ + O-Phospho-4-hydroxy-L-threonine -> CO2 + H+ + 2 H2O + NADH + Pyridoxine 5'-phosphate + Phosphate  (cytosol)
   Genes: WP_014560474.1

25. Pyridoxine 5'-phosphate oxidase, EC 1.4.3.5
   O2 + Pyridoxine 5'-phosphate -> Hydrogen peroxide + Pyridoxal 5'-phosphate  (cytosol)
   Genes: WP_014560109.1 or WP_014560816.1

26. D-alanine transaminase
   D-Alanine + Pyridoxal 5'-phosphate -> Pyridoxamine 5'-phosphate + Pyruvate  (cytosol)
   Genes: WP_041294423.1

27. Hypothetical enyme, EC 3.1.3.74
   H2O + Pyridoxamine 5'-phosphate -> Phosphate + Pyridoxamine  (cytosol)

28. Pyridoxamine 5'-phosphate oxidase, EC 1.4.3.5
   H2O + O2 + Pyridoxamine 5'-phosphate -> Hydrogen peroxide + Ammonium + Pyridoxal 5'-phosphate  (cytosol)
   Genes: WP_014560109.1 or WP_014560816.1

29. Alanine transaminase
   L-Alanine + Pyridoxal 5'-phosphate -> Pyridoxamine 5'-phosphate + Pyruvate  (cytosol)
   Genes: WP_041294423.1

30. Pyridoxal 5-phosphate phosphatase, EC 3.1.3.74
   H2O + Pyridoxal 5'-phosphate -> Phosphate + Pyridoxal  (cytosol)
   Genes: WP_014559238.1

31. Pyridoxal kinase, EC 2.7.1.35
   ATP + Pyridoxal -> ADP + H+ + Pyridoxal 5'-phosphate  (cytosol)

32. Thiazole phosphate synthesis
   ATP + L-Cysteine + 1-deoxy-D-xylulose 5-phosphate + L-Tyrosine -> 4-Methyl-5-(2-phosphoethyl)-thiazole + L-Alanine + AMP + CO2 + H+ + H2O + Diphosphate + 4-Hydroxy-benzyl alcohol  (cytosol)
   Genes: WP_014559396.1

33. Thiamine-phosphate diphosphorylase, EC 2.5.1.3
   2-Methyl-4-amino-5-hydroxymethylpyrimidine diphosphate + 4-Methyl-5-(2-phosphoethyl)-thiazole + H+ -> Diphosphate + Thiamin monophosphate  (cytosol)

34. Thiamine-phosphate kinase, EC 2.7.4.16
   ATP + Thiamin monophosphate -> ADP + Thiamine diphosphate  (cytosol)

35. 2-oxoglutarate decarboxylase, EC 4.1.1.71
   2-Oxoglutarate + H+ + Thiamine diphosphate -> CO2 + Succinate semialdehyde-thiamin diphosphate anion  (cytosol)
   Genes: WP_014560185.1

36. 2-succinyl-6-hydroxy-2,4-cyclohexadiene 1-carboxylate synthase
   Isochorismate + Succinate semialdehyde-thiamin diphosphate anion -> 2-Succinyl-6-hydroxy-2,4-cyclohexadiene-1-carboxylate + Pyruvate + Thiamine diphosphate  (cytosol)
   Genes: WP_014560185.1

37. O-succinylbenzoate-CoA synthase, EC 4.2.1.113
   2-Succinyl-6-hydroxy-2,4-cyclohexadiene-1-carboxylate -> H2O + O-Succinylbenzoate  (cytosol)
   Genes: WP_014561743.1

38. O-succinylbenzoate-CoA ligase, EC 6.2.1.26
   ATP + CoA + O-Succinylbenzoate -> AMP + Diphosphate + O-Succinylbenzoyl-CoA  (cytosol)
   Genes: WP_014560181.1

39. 1,4-dihydroxy-2-napthoyl-CoA synthase
   H+ + O-Succinylbenzoyl-CoA -> 1,4-dihydroxy-2-napthoyl-CoA + H2O  (cytosol)
   Genes: WP_014560183.1

40. 1,4-dihydroxy-2-napthoyl-CoA thioesterase
   1,4-dihydroxy-2-napthoyl-CoA + H2O -> CoA + 1,4-Dihydroxy-2-naphthoate + H+  (cytosol)

41. Naphthoate synthase, EC 4.1.3.36
   O-Succinylbenzoyl-CoA -> CoA + 1,4-Dihydroxy-2-naphthoate  (cytosol)
   Genes: WP_014560183.1

42. Glutamyl-tRNA synthetase, EC 6.1.1.24
   ATP + L-Glutamate + TRNA (Glu) -> AMP + L-Glutamyl-tRNA(Glu) + Diphosphate  (cytosol)
   Genes: WP_014560625.1

43. Glutamyl-tRNA reductase, EC 1.2.1.70
   L-Glutamyl-tRNA(Glu) + H+ + NADPH -> L-Glutamate 1-semialdehyde + NADP+ + TRNA (Glu)  (cytosol)
   Genes: WP_014559413.1

44. Glutamate-1-semialdehyde aminotransferase, EC 5.4.3.8
   L-Glutamate 1-semialdehyde <-> 5-Amino-4-oxopentanoate  (cytosol)
   Genes: WP_014561954.1

45. Porphobilinogen synthase, EC 4.2.1.24
   2 5-Amino-4-oxopentanoate -> H+ + 2 H2O + Porphobilinogen  (cytosol)
   Genes: WP_014559099.1

46. Hydroxymethylbilane synthase, EC 4.3.1.8
   H2O + 4 Porphobilinogen -> Hydroxymethylbilane + 4 Ammonium  (cytosol)
   Genes: WP_014559412.1

47. Uroporphyrinogen-III synthase, EC 4.2.1.75
   Hydroxymethylbilane -> H2O + Uroporphyrinogen III  (cytosol)
   Genes: WP_014559410.1

48. Uroporphyrinogen decarboxylase (uroporphyrinogen III), EC 4.1.1.37
   4 H+ + Uroporphyrinogen III -> 4 CO2 + Coproporphyrinogen III  (cytosol)
   Genes: WP_014559409.1

49. Coproporphyrinogen oxidase (O2 required), EC 1.3.3.3
   Coproporphyrinogen III + 2 H+ + O2 -> 2 CO2 + 2 H2O + Protoporphyrinogen IX  (cytosol)
   Genes: WP_014559010.1

50. Protoporphyrinogen oxidase (aerobic), EC 1.3.3.4
   1.5 O2 + Protoporphyrinogen IX -> 3 H2O + Protoporphyrin  (cytosol)
   Genes: WP_014560583.1

51. Ferrochelatase, EC 4.99.1.1
   Fe2+ + Protoporphyrin -> 2 H+ + Protoheme  (cytosol)
   Genes: WP_014561845.1

52. Oxygen Independent coproporphyrinogen-III oxidase, EC 1.3.99.22
   2 S-Adenosyl-L-methionine + Coproporphyrinogen III -> 2 CO2 + 2 5'-Deoxyadenosine + 2 L-Methionine + Protoporphyrinogen IX  (cytosol)
   Genes: WP_014559408.1

53. 5'-deoxyadenosine nuclosidase
   5'-Deoxyadenosine + H2O -> 5'-deoxyribose + Adenine  (cytosol)

54. O-Phospho-4-hydroxy-L-threonine:2-oxoglutarate aminotransferase, EC 2.6.1.52
   L-Glutamate + 2-Oxo-3-hydroxy-4-phosphobutanoate <-> 2-Oxoglutarate + O-Phospho-4-hydroxy-L-threonine  (cytosol)
   Genes: WP_014559027.1

55. 4-amino-2-methyl-5-phosphomethylpyrimidine synthetase
   5-amino-1-(5-phospho-D-ribosyl)imidazole + H2O -> 4-Amino-2-methyl-5-phosphomethylpyrimidine + 2 Formate + 4 H+  (cytosol)

56. Phosphomethylpyrimidine kinase, EC 2.7.4.7
   4-Amino-2-methyl-5-phosphomethylpyrimidine + ATP -> 2-Methyl-4-amino-5-hydroxymethylpyrimidine diphosphate + ADP  (cytosol)

57. 2-Methyl-4-amino-5-hydroxymethylpyrimidine diphosphatase
   2-Methyl-4-amino-5-hydroxymethylpyrimidine diphosphate + H2O -> 4-Amino-2-methyl-5-phosphomethylpyrimidine + H+ + Phosphate  (cytosol)
   Genes: WP_014559238.1

58. Aspartate 1-decarboxylase, EC 4.1.1.15
   L-Aspartate + H+ -> Beta-Alanine + CO2  (cytosol)
   Genes: WP_014558933.1 or WP_014561258.1

59. Pantothenate synthase, EC 6.3.2.1
   Beta-Alanine + ATP + (R)-Pantoate -> AMP + H+ + (R)-Pantothenate + Diphosphate  (cytosol)
   Genes: WP_014558936.1

60. Pantothenate kinase, EC 2.7.1.33
   ATP + (R)-Pantothenate -> D-4'-Phosphopantothenate + ADP + H+  (cytosol)
   Genes: WP_014558934.1

61. Phosphopantothenate-cysteine ligase, EC 6.3.2.5
   D-4'-Phosphopantothenate + CTP + L-Cysteine -> N-((R)-4-Phosphopantothenoyl)-L-cysteine + CMP + H+ + Diphosphate  (cytosol)
   Genes: WP_014558935.1

62. Phosphopantothenoylcysteine decarboxylase, EC 4.1.1.36
   N-((R)-4-Phosphopantothenoyl)-L-cysteine + H+ -> CO2 + Pantetheine 4'-phosphate  (cytosol)
   Genes: WP_014558935.1

63. Pantetheine-phosphate adenylyltransferase, EC 2.7.7.3
   ATP + H+ + Pantetheine 4'-phosphate -> Dephospho-CoA + Diphosphate  (cytosol)
   Genes: WP_014559947.1

64. Dephospho-CoA kinase, EC 2.7.1.24
   ATP + Dephospho-CoA -> ADP + CoA + H+  (cytosol)
   Genes: WP_014560307.1

65. L-aspartate oxidase, EC 1.4.3.16
   L-Aspartate + O2 -> H+ + Hydrogen peroxide + Iminoaspartate  (cytosol)

66. Quinolinate synthase, EC 2.5.1.72
   Dihydroxyacetone phosphate + Iminoaspartate -> 2 H2O + Phosphate + Quinolinate  (cytosol)
   Genes: WP_014559689.1

67. Nicotinate-nucleotide diphosphorylase (carboxylating), EC 2.4.2.19
   2 H+ + 5-Phospho-alpha-D-ribose 1-diphosphate + Quinolinate -> CO2 + Nicotinate D-ribonucleotide + Diphosphate  (cytosol)
   Genes: WP_014559617.1

68. Biotin synthase, EC 2.8.1.6
   Dethiobiotin + 2 Sulfur <-> Biotin + Hydrogen sulfide  (cytosol)
   Genes: WP_014559395.1

69. 3,4-Dihydroxy-2-butanone-4-phosphate synthase, EC 4.1.99.12
   D-Ribulose 5-phosphate -> 3,4-dihydroxy-2-butanone 4-phosphate + Formate + H+  (cytosol)

70. Riboflavin synthase, EC 2.5.1.78
   4-(1-D-Ribitylamino)-5-aminouracil + 3,4-dihydroxy-2-butanone 4-phosphate -> 6,7-Dimethyl-8-(1-D-ribityl)lumazine + 2 H2O + Phosphate  (cytosol)
   Genes: WP_014561192.1

71. Riboflavin synthase, EC 2.5.1.9
   2 6,7-Dimethyl-8-(1-D-ribityl)lumazine -> 4-(1-D-Ribitylamino)-5-aminouracil + Riboflavin  (cytosol)

72. Riboflavin kinase, EC 2.7.1.26
   ATP + Riboflavin -> ADP + FMN + H+  (cytosol)
   Genes: WP_014559512.1

73. FMN adenylyltransferase, EC 2.7.7.2
   ATP + FMN + H+ -> FAD + Diphosphate  (cytosol)
   Genes: WP_014559512.1

74. FMN reductase, EC 1.5.1.42
   FMN + H+ + NADH -> Reduced FMN + NAD+  (cytosol)
   Genes: WP_014559996.1

75. Erythrose 4-phosphate dehydrogenase, EC 1.2.1.72
   D-Erythrose 4-phosphate + H2O + NAD+ <-> 4-Phospho-D-erythronate + 2 H+ + NADH  (cytosol)
   Genes: WP_014560135.1

76. Erythronate 4-phosphate (4per) dehydrogenase, EC 1.1.1.290
   4-Phospho-D-erythronate + NAD+ <-> H+ + NADH + 2-Oxo-3-hydroxy-4-phosphobutanoate  (cytosol)
   Genes: WP_014561802.1

77. GDP diphosphokinase, EC 2.7.6.5
   ATP + GDP -> AMP + H+ + Guanosine 3',5'-bis(diphosphate)  (cytosol)
   Genes: WP_014560243.1

78. Guanosine-3',5'-bis(diphosphate) 3'-diphosphatase, EC 3.1.7.2
   H2O + Guanosine 3',5'-bis(diphosphate) -> GDP + Diphosphate  (cytosol)
   Genes: WP_014559685.1

79. Glutathione oxidoreductase, EC 1.8.1.7
   Oxidized glutathione + H+ + NADPH <-> 2 Reduced glutathione + NADP+  (cytosol)

80. Glutathione hydralase (periplasmic), EC 3.4.19, 3.4.19.13
   Reduced glutathione + H2O -> Cys-Gly + L-Glutamate  (periplasm)
   Genes: WP_014560413.1

81. GTP cyclohydrolase I, EC 3.5.4.16
   GTP + H2O -> 2-Amino-4-hydroxy-6-(erythro-1,2,3-trihydroxypropyl)dihydropteridine triphosphate + Formate + H+  (cytosol)
   Genes: WP_014559160.1 or WP_014559738.1 or WP_014560204.1

82. Dihydroneopterin triphosphate pyrophosphatase, EC 3.6.1.67
   2-Amino-4-hydroxy-6-(erythro-1,2,3-trihydroxypropyl)dihydropteridine triphosphate + H2O -> Dihydroneopterin monophosphate + H+ + Diphosphate  (cytosol)
   Genes: WP_014559271.1 or WP_014559588.1 or WP_014560139.1 or WP_014562032.1

83. Dihydroneopterin monophosphate dephosphorylase, EC 3.6.1.-
   Dihydroneopterin monophosphate + H2O -> Dihydroneopterin + Phosphate  (cytosol)
   Genes: WP_014559588.1 or WP_014560139.1

84. Dihydroneopterin aldolase reversible, EC 4.1.2.25
   Dihydroneopterin <-> 6-hydroxymethyl dihydropterin + Glycolaldehyde  (cytosol)
   Genes: WP_014559516.1 or WP_014561223.1

85. 6-hydroxymethyl-dihydropterin pyrophosphokinase, EC 2.7.6.3
   6-hydroxymethyl dihydropterin + ATP -> 6-hydroxymethyl-dihydropterin pyrophosphate + AMP + H+  (cytosol)
   Genes: WP_014561222.1

86. GTP cyclohydrolase II (25drapp), EC 3.5.4.25
   GTP + 3 H2O -> 2,5-Diamino-6-(ribosylamino)-4-(3H)-pyrimidinone 5'-phosphate + Formate + 2 H+ + Diphosphate  (cytosol)

87. Diaminohydroxyphosphoribosylaminopryrimidine deaminase (25drapp), EC 3.5.4.26
   2,5-Diamino-6-(ribosylamino)-4-(3H)-pyrimidinone 5'-phosphate + H+ + H2O -> 5-Amino-6-(5'-phosphoribosylamino)uracil + Ammonium  (cytosol)
   Genes: WP_014561252.1

88. 5-amino-6-(5-phosphoribosylamino)uracil reductase, EC 1.1.1.193
   5-Amino-6-(5'-phosphoribosylamino)uracil + H+ + NADPH -> 5-Amino-6-(5'-phosphoribitylamino)uracil + NADP+  (cytosol)
   Genes: WP_014561252.1

89. Pyrimidine phosphatase, EC 3.1.3.-
   5-Amino-6-(5'-phosphoribitylamino)uracil + H2O -> 4-(1-D-Ribitylamino)-5-aminouracil + Phosphate  (cytosol)

90. GTP diphosphokinase, EC 2.7.6.5
   ATP + GTP -> AMP + Guanosine 3'-diphosphate 5'-triphosphate + H+  (cytosol)
   Genes: WP_014560243.1

91. Guanosine 3'-diphosphate 5'-triphosphate 3'-diphosphatase, EC 3.1.7.2
   Guanosine 3'-diphosphate 5'-triphosphate + H2O -> GTP + Diphosphate  (cytosol)
   Genes: WP_014559685.1

92. Guanosine-5'-triphosphate,3'-diphosphate diphosphatase, EC 3.6.1.40
   Guanosine 3'-diphosphate 5'-triphosphate + H2O -> H+ + Phosphate + Guanosine 3',5'-bis(diphosphate)  (cytosol)
   Genes: WP_083832057.1

93. Isochorismate synthase, EC 5.4.4.2
   Chorismate <-> Isochorismate  (cytosol)
   Genes: WP_041294081.1

94. Isochorismatase, EC 3.3.2.1
   H2O + Isochorismate -> 2,3-Dihydro-2,3-dihydroxybenzoate + Pyruvate  (cytosol)

95. 2,3-dihydro-2,3-dihydroxybenzoate dehydrogenase, EC 1.3.1.28
   2,3-Dihydro-2,3-dihydroxybenzoate + NAD+ <-> 2,3-Dihydroxybenzoate + H+ + NADH  (cytosol)
   Genes: WP_014560395.1

96. 2,3-dihydroxybenzoate adenylate synthase, EC 2.7.7.58
   2,3-Dihydroxybenzoate + ATP + H+ -> (2,3-Dihydroxybenzoyl)adenylate + Diphosphate  (cytosol)

97. Enterochelin synthase
   3 (2,3-Dihydroxybenzoyl)adenylate + 3 L-seryl-AMP -> 6 AMP + Enterochelin + 6 H+  (cytosol)

98. Lipoyl(octanoyl) transferase
   H+ + Octanoyl-ACP (n-C8:0ACP) -> Acyl carrier protein + Octanoate (protein bound)  (cytosol)
   Genes: WP_083832035.1

99. Lipoate synthase
   [4Fe-4S] iron-sulfur cluster + 2 S-Adenosyl-L-methionine + H+ + NAD+ + Octanoate (protein bound) -> [2Fe-2S] iron-sulfur cluster + 2 5'-Deoxyadenosine + 2 Fe2+ + Lipoate (protein bound) + 2 L-Methionine + NADH  (cytosol)
   Genes: WP_083832034.1

100. Biotin synthase
   [2Fe-2S] iron-sulfur cluster + S-Adenosyl-L-methionine + Dethiobiotin -> [2Fe-1S] desulfurated iron-sulfur cluster + Biotin + 5'-Deoxyadenosine + H+ + L-Methionine  (cytosol)

101. ISC [2Fe-2S] regeneration
   [2Fe-1S] desulfurated iron-sulfur cluster + IscS with bound sulfur + IscU scaffold protein -> 4 H+ + IscS sulfur acceptor protein + IscU with bound [2Fe-2S] cluster  (cytosol)
   Genes: WP_014560495.1 and WP_014561739.1

102. ISC Cysteine desulfuration
   L-Cysteine + IscS sulfur acceptor protein -> L-Alanine + IscS with bound sulfur  (cytosol)
   Genes: WP_014560495.1

103. ISC [2Fe-2S] Synthesis II
   FADH2 + 2 Fe2+ + 2 IscS with bound sulfur + IscU with bound [2Fe-2S] cluster -> FAD + 6 H+ + 2 IscS sulfur acceptor protein + IscU with two bound [2Fe-2S] clusters  (cytosol)

104. ISC [4Fe-4S] Reduction
   FADH2 + 2 H+ + IscU with two bound [2Fe-2S] clusters -> FAD + IscU with bound [4Fe-4S] cluster  (cytosol)
   Genes: WP_014561739.1

105. ISC [4Fe-4S] Transfer
   4 H+ + IscU with bound [4Fe-4S] cluster -> [4Fe-4S] iron-sulfur cluster + IscU scaffold protein  (cytosol)
   Genes: WP_014560497.1 and WP_014561739.1

106. ISC [2Fe-2S] Transfer
   4 H+ + IscU with bound [2Fe-2S] cluster -> [2Fe-2S] iron-sulfur cluster + IscU scaffold protein  (cytosol)
   Genes: WP_014560497.1 and WP_014561739.1

107. 3-methyl-2-oxobutanoate hydroxymethyltransferase, EC 2.1.2.11
   3-Methyl-2-oxobutanoate + H2O + 5,10-Methylenetetrahydrofolate -> 2-Dehydropantoate + 5,6,7,8-Tetrahydrofolate  (cytosol)
   Genes: WP_014558937.1

108. 2-dehydropantoate 2-reductase, EC 1.1.1.169
   2-Dehydropantoate + H+ + NADPH -> NADP+ + (R)-Pantoate  (cytosol)

109. NAD diphosphatase, EC 3.6.1.9
   H2O + NAD+ -> AMP + 2 H+ + NMN  (cytosol)
   Genes: WP_014559244.1

110. Nicotinamide-nucleotide adenylyltransferase, EC 2.7.7.18
   ATP + H+ + NMN -> NAD+ + Diphosphate  (cytosol)
   Genes: WP_014560855.1

111. NAD kinase, EC 2.7.1.23
   ATP + NAD+ -> ADP + H+ + NADP+  (cytosol)
   Genes: WP_050951064.1

112. NAD synthase (nh3), EC 6.3.1.5
   ATP + Deamino-NAD+ + Ammonium -> AMP + H+ + NAD+ + Diphosphate  (cytosol)
   Genes: WP_014560360.1 or WP_014561336.1

113. Nicotinamidase, EC 3.5.1.19
   H2O + Nicotinamide -> Nicotinate + Ammonium  (cytosol)
   Genes: WP_014561160.1

114. (L-seryl)adenylate synthase
   ATP + H+ + L-Serine <-> Diphosphate + L-seryl-AMP  (cytosol)
   Genes: WP_014561329.1

Genes: WP_014559238.1, WP_014560311.1, WP_014560592.1, WP_041294423.1, WP_014559708.1, WP_014561198.1, WP_014561532.1, WP_014561764.1, WP_014561252.1, WP_014558933.1, WP_014561258.1, WP_014559395.1, WP_014560386.1, WP_014559010.1, WP_014559408.1, WP_014560395.1, WP_014560968.1, WP_014560455.1, WP_014560477.1, WP_014560182.1, WP_014560183.1, WP_014559516.1, WP_014561223.1, WP_014560322.1, WP_014560590.1, WP_014559927.1, WP_014559588.1, WP_014560139.1, WP_014559271.1, WP_014562032.1, WP_014560307.1, WP_014559181.1, WP_014560988.1, WP_014560135.1, WP_014561845.1, WP_014559512.1, WP_014559996.1, WP_014561954.1, WP_014560243.1, WP_014559685.1, WP_014559413.1, WP_014560625.1, WP_014560778.1, WP_014560413.1, WP_014559160.1, WP_014559738.1, WP_014560204.1, WP_083832057.1, WP_050951016.1, WP_014559412.1, WP_014561222.1, WP_014560495.1, WP_014561739.1, WP_014560497.1, WP_041294081.1, WP_014560591.1, WP_083832035.1, WP_083832034.1, WP_014561114.1, WP_014559210.1, WP_014558937.1, WP_014559244.1, WP_050951064.1, WP_014560360.1, WP_014561336.1, WP_014560855.1, WP_014561160.1, WP_014559617.1, WP_014559027.1, WP_014560185.1, WP_014558936.1, WP_014560109.1, WP_014560816.1, WP_014560474.1, WP_014561802.1, WP_014558934.1, WP_014559099.1, WP_014558935.1, WP_014560583.1, WP_014559947.1, WP_014559689.1, WP_014561192.1, WP_014561329.1, WP_014560181.1, WP_014561743.1, WP_014559396.1, WP_014559366.1, WP_014559410.1, WP_014559409.1

Subsystem: Cofactor and Prosthetic Group Biosynthesis